EMBL GEMs Acholeplasma palmae J233: Citric Acid Cycle
Organism: Acholeplasma palmae J233
4 reactions and 1 gene.
The model file names no subsystems; reactions are grouped by the subsystem or pathway that their identifiers have in BiGG, VMH, KEGG or MetaCyc, so a group may be only a fragment of its pathway.

1. FRD, EC 1.3.5.1
   FADH2 + Fumarate -> FAD + Succinate  (cytosol)

2. Succinyl-CoA synthetase (ADP-forming), EC 6.2.1.5
   ATP + CoA + Succinate <-> ADP + Phosphate + Succinyl-CoA  (cytosol)

3. Fumarase, EC 4.2.1.2
   Fumarate + H2O <-> L-Malate  (cytosol)

4. Malate dehydrogenase, EC 1.1.1.37
   L-Malate + NAD+ <-> H+ + NADH + Oxaloacetate  (cytosol)
   Genes: WP_026660019.1